Protein homeostasis > proteolysis > threonine-type peptidase activities
Aegilops tauschii, MapMan bin assignment (PLAZA 5.0)

Identifier: 19.4.4
Parent bin: Protein homeostasis > proteolysis
Child terms with annotated genes: Protein homeostasis > proteolysis > threonine-type peptidase activities > T3-class gamma-glutamyl transpeptidase (GGT) (4)

Protein homeostasis > proteolysis > threonine-type peptidase activities > T3-class gamma-glutamyl transpeptidase (GGT) (4):
AET3Gv20168000 AET5Gv20694600 AET3Gv20168600 AET2Gv20730500
